# Tryptophan metabolism - Thermosphaera chiliense
KEGG pathway tcs00380
Organism: Thermosphaera chiliense (Prokaryotes > Archaea > Thermoproteota > Thermosphaera)
Derived from the reference map by orthology, which does not show that the pathway is active here.
Only part of this genome's gene assignments is listed here.
Class: Metabolism > Amino acid metabolism

Reactions:
2-Oxoadipate => Glutaryl-CoA. 2-Oxoadipate + CoA + NAD+ <=> Glutaryl-CoA + CO2 + NADH + H+ (R01933, EC 1.2.1.-). Catalysed by dihydrolipoyl dehydrogenase: lpdA (IMZ38_05510).
Acetoacetyl-CoA => Acetyl-CoA. 2 Acetyl-CoA <=> CoA + Acetoacetyl-CoA (R00238, EC 2.3.1.9). Catalysed by acetyl-CoA C-acetyltransferase: IMZ38_05460.
